Transport, Outer Membrane in Vibrio gazogenes ATCC 43942
Subsystem of EMBL GEMs Vibrio gazogenes ATCC 43942, a genome-scale metabolic model of Vibrio gazogenes ATCC 43942. It holds 41 reactions and 17 genes.
The model file names no subsystems; reactions are grouped by the subsystem or pathway that their identifiers have in BiGG, VMH, KEGG or MetaCyc, so a group may be only a fragment of its pathway.

1. 1,4-alpha-D-glucan transport via diffusion (extracellular to periplasm) irreversible (14GLUCANtexi), EC 2.4.1.161
   1,4-alpha-D-glucan [extracellular space] → 1,4-alpha-D-glucan [periplasm]
   Genes: WP_088133033.1

2. 3,4DHBZt2 (3_4DHBZt2)
   3,4-Dihydroxybenzoate [extracellular space] ⇌ 3,4-Dihydroxybenzoate [periplasm]

3. 4-Hydroxybenzoate transport (extracellular) (4HBZtex)
   4-Hydroxybenzoate [extracellular space] ⇌ 4-Hydroxybenzoate [periplasm]
   Genes: WP_021020935.1 or WP_088134494.1

4. Adenosine transport via diffusion (extracellular to periplasm) (ADNtex)
   Adenosine [extracellular space] ⇌ Adenosine [periplasm]
   Genes: WP_088134345.1

5. Arsenate transporter (extracellular to periplasm) (ASO4tex)
   Arsenate [extracellular space] ⇌ Arsenate [periplasm]
   Genes: WP_021020935.1 or WP_088134494.1

6. Chloramphenicol transport via TolC system (CMtpp)
   Chloramphenicol [periplasm] + H+ [periplasm] → H+ [cytosol] + Chloramphenicol [extracellular space]
   Genes: WP_021018954.1 and WP_021020535.1 and WP_088133215.1

7. Deoxyadenosine transport via diffusion (extracellular to periplasm) (DADNtex)
   Deoxyadenosine [extracellular space] ⇌ Deoxyadenosine [periplasm]
   Genes: WP_088134345.1

8. Deoxycytidine transport via diffusion (extracellular to periplasm) (DCYTtex)
   Deoxycytidine [extracellular space] ⇌ Deoxycytidine [periplasm]
   Genes: WP_088134345.1

9. Fatty acid (dodecanoate) transport via facilitated irreversible diffusion (extracellular to periplasm) (DDCAtexi)
   Dodecanoate (n-C12:0) [extracellular space] → Dodecanoate (n-C12:0) [periplasm]
   Genes: WP_021019509.1

10. Doxorubicin transport via TolC system (DOXRBCNtpp)
   Doxorubicin [periplasm] + H+ [periplasm] → H+ [cytosol] + Doxorubicin [extracellular space]
   Genes: WP_021018954.1 and WP_021020535.1 and WP_088133215.1

11. Deoxyuridine transport via diffusion (extracellular to periplasm) (DURItex)
   Deoxyuridine [extracellular space] ⇌ Deoxyuridine [periplasm]
   Genes: WP_088134345.1

12. Ferric-dicitrate transport via ton system (extracellular) (FE3DCITtonex)
   Fe(III)dicitrate [extracellular space] + H+ [periplasm] → H+ [cytosol] + Fe(III)dicitrate [periplasm]
   Genes: WP_021020150.1 and WP_021020151.1 and WP_021020273.1 and WP_021021875.1

13. Ferric 2,3-dihydroxybenzoylserine transport via ton system (extracellular) (FE3DHBZStonex)
   Ferric 2,3-dihydroxybenzoylserine [extracellular space] + H+ [periplasm] → H+ [cytosol] + Ferric 2,3-dihydroxybenzoylserine [periplasm]
   Genes: WP_021020150.1 and WP_021020151.1 and WP_021020273.1

14. Fe-enterobactin transport via ton system (extracellular) (FEENTERtonex)
   Fe-enterobactin [extracellular space] + H+ [periplasm] → H+ [cytosol] + Fe-enterobactin [periplasm]
   Genes: WP_021020150.1 and WP_021020151.1 and WP_021020273.1

15. Fusidic acid transport via TolC system (FUSAtpp)
   Fusidic acid [periplasm] + H+ [periplasm] → H+ [cytosol] + Fusidic acid [extracellular space]
   Genes: WP_021018954.1 and WP_021020535.1 and WP_088133215.1

16. Guanine transport via diffusion (extracellular to periplasm) (GUAtex)
   Guanine [extracellular space] ⇌ Guanine [periplasm]
   Genes: WP_021020935.1 or WP_088134345.1 or WP_088134494.1

17. Hexadecanoate transport via facilitated irreversible diffusion (extracellular to periplasm) (HDCAtexi)
   Hexadecanoate (n-C16:0) [extracellular space] → Hexadecanoate (n-C16:0) [periplasm]
   Genes: WP_021019509.1

18. Hexadecenoate transport via facilitated irreversible diffusion (extracellular to periplasm) (HDCEAtexi)
   Hexadecenoate (n-C16:1) [extracellular space] → Hexadecenoate (n-C16:1) [periplasm]
   Genes: WP_021019509.1

19. 4-hydroxyphenylacetate transport via diffusion (extracellular to periplasm) (HPAtex)
   4-Hydroxyphenylacetate [extracellular space] ⇌ 4-Hydroxyphenylacetate [periplasm]
   Genes: WP_021018908.1 or WP_088134145.1 or WP_088134435.1 or WP_088134683.1 or WP_088135170.1

20. Inosine transport via diffusion (extracellular to periplasm) (INStex)
   Inosine [extracellular space] ⇌ Inosine [periplasm]
   Genes: WP_088134345.1

21. KDO(2)-lipid IV A transport via vector (periplasm to extracellular) (K2L4Atex)
   KDO(2)-lipid IV(A) [periplasm] → KDO(2)-lipid IV(A) [extracellular space]

22. Maltohexaose transport via diffusion (extracellular to periplasm) irreversible (MALTHXtexi)
   Maltohexaose [extracellular space] → Maltohexaose [periplasm]
   Genes: WP_088133033.1

23. MaltopentaoseMaltotriose transport via diffusion (extracellular to periplasm) irreversible (MALTPTtexi)
   Maltopentaose [extracellular space] → Maltopentaose [periplasm]
   Genes: WP_088133033.1

24. MaltoseMaltotriose transport via diffusion (extracellular to periplasm) irreversible (MALTtexi)
   Maltose [extracellular space] → Maltose [periplasm]
   Genes: WP_088133033.1

25. Maltotriose transport via diffusion (extracellular to periplasm) irreversible (MALTTRtexi)
   Maltotriose [extracellular space] → Maltotriose [periplasm]
   Genes: WP_088133033.1

26. MaltotetraoseMaltotriose transport via diffusion (extracellular to periplasm) irreversible (MALTTTRtexi)
   Maltotetraose [extracellular space] → Maltotetraose [periplasm]
   Genes: WP_088133033.1

27. Minocycline transport via TolC system (MINCYCtpp)
   H+ [periplasm] + Minocycline [periplasm] → H+ [cytosol] + Minocycline [extracellular space]
   Genes: WP_021018954.1 and WP_021020535.1 and WP_088133215.1

28. Nitrogen exchange, diffusion (extra-organism to periplasm) (N2tex)
   Nitrogen [extracellular space] ⇌ Nitrogen [periplasm]
   Genes: WP_021020935.1 or WP_088134494.1

29. Octadecanoate transport via facilitated irreversible diffusion (extracellular to periplasm) (OCDCAtexi)
   Octadecanoate (n-C18:0) [extracellular space] → Octadecanoate (n-C18:0) [periplasm]
   Genes: WP_021019509.1

30. Octadecenoate (n-C18:1) transport via facilitated irreversible diffusion (extracellular to periplasm) (OCDCEAtexi)
   Octadecenoate (n-C18:1) [extracellular space] → Octadecenoate (n-C18:1) [periplasm]
   Genes: WP_021019509.1

31. Oxalate:Formate antiporter (extracellular to periplasm) (OXFOtex)
   Oxalate [extracellular space] ⇌ Oxalate [periplasm]
   Genes: WP_021020935.1 or WP_088134494.1

32. Salmochelin S4 Fe III transport via ton system extracellular (SALCHS4FEtonex)
   H+ [periplasm] + Salmochelin-S4-Fe-III [extracellular space] → H+ [cytosol] + Salmochelin-S4-Fe-III [periplasm]

33. Toluene  outer membrane porin transport (TOLtex)
   Toluene [extracellular space] ⇌ Toluene [periplasm]
   Genes: WP_021020935.1 or WP_088134494.1

34. Tetradecanoate transport via facilitated irreversible diffusion (extracellular to periplasm) (TTDCAtexi)
   Tetradecanoate (n-C14:0) [extracellular space] → Tetradecanoate (n-C14:0) [periplasm]
   Genes: WP_021019509.1

35. Tetradecenoate transport via facilitated irreversible diffusion (extracellular to periplasm) (TTDCEAtexi)
   Tetradecenoate (n-C14:1) [extracellular space] → Tetradecenoate (n-C14:1) [periplasm]
   Genes: WP_021019509.1

36. Tetracycline transport via TolC system (TTRCYCtpp)
   H+ [periplasm] + Tetracycline [periplasm] → H+ [cytosol] + Tetracycline [extracellular space]
   Genes: WP_021018954.1 and WP_021020535.1 and WP_088133215.1

37. Uridine transport via diffusion (extracellular to periplasm) (URItex)
   Uridine [extracellular space] ⇌ Uridine [periplasm]
   Genes: WP_088134345.1

38. Novobiocin transport via diffusion (extracellular to periplasm) (NOVBCNtex)
   Novobiocin [extracellular space] ⇌ Novobiocin [periplasm]
   Genes: none (spontaneous)

39. Novobiocin transport via TolC system (NOVBCNtpp)
   H+ [periplasm] + Novobiocin [periplasm] → H+ [cytosol] + Novobiocin [extracellular space]
   Genes: WP_021018954.1 and WP_021020535.1 and WP_088133215.1

40. Rifampin transport via diffusion (extracellular to periplasm) (RFAMPtex)
   Rifampin [extracellular space] ⇌ Rifampin [periplasm]
   Genes: none (spontaneous)

41. Rifampin transport via TolC system (RFAMPtpp)
   H+ [periplasm] + Rifampin [periplasm] → H+ [cytosol] + Rifampin [extracellular space]
   Genes: WP_021018954.1 and WP_021020535.1 and WP_088133215.1